Clusters of the STRING functional association network
Organism: Candidozyma auris

Pyrimidine metabolism, and Purine nucleoside monophosphate metabolic process: B9J08_005086, B9J08_005112, B9J08_005178, B9J08_005397, B9J08_005158, B9J08_005528, ADK1, B9J08_004965, B9J08_004601, B9J08_004153, B9J08_004289, B9J08_004393, B9J08_003665, B9J08_003860, B9J08_004076, B9J08_002090, B9J08_003265, B9J08_003767, B9J08_002495, B9J08_002549, B9J08_002106, B9J08_002020, B9J08_001614, B9J08_001715, B9J08_001238, B9J08_001613, ADK2, B9J08_000075, HAM1, B9J08_000912, URA6, B9J08_000816
Purine metabolism: B9J08_005112, B9J08_005528, ADK1, B9J08_004965, B9J08_004601, B9J08_004153, B9J08_004289, B9J08_004393, B9J08_003665, B9J08_003860, B9J08_002090, B9J08_003265, B9J08_002495, B9J08_002549, B9J08_001614, B9J08_001613, ADK2, B9J08_000075, HAM1, B9J08_000912, URA6, B9J08_000816
Purine nucleoside monophosphate metabolic process, and 3,5-cyclic-AMP phosphodiesterase activity: B9J08_005528, ADK1, B9J08_004289, B9J08_003665, B9J08_003860, B9J08_003265, B9J08_002495, B9J08_002549, B9J08_001614, B9J08_001613, B9J08_000075, HAM1
GMP metabolic process, and Survival protein SurE: B9J08_005528, B9J08_003860, B9J08_002495, B9J08_001614, B9J08_001613, B9J08_000075, HAM1
3,5-cyclic-AMP phosphodiesterase activity, and Purine nucleotide salvage: ADK1, B9J08_004289, B9J08_003665, B9J08_003265, B9J08_002549
Ribonucleoside-diphosphate reductase complex, and Adenylate kinase activity: B9J08_005112, B9J08_004965, B9J08_004601, B9J08_004153, ADK2, B9J08_000912, URA6
Pyrimidine-containing compound salvage: B9J08_005086, B9J08_005178, B9J08_005397, B9J08_005158, B9J08_004076, B9J08_003767, B9J08_001715
One carbon pool by folate, and De novo IMP biosynthetic process: B9J08_005018, B9J08_005123, B9J08_005460, B9J08_005225, B9J08_004215, B9J08_004225, B9J08_002677, B9J08_002771, B9J08_003353, B9J08_003609, B9J08_003742, B9J08_003791, B9J08_003951, B9J08_003724, B9J08_001850, B9J08_002994, B9J08_001975, B9J08_002290, B9J08_001606, B9J08_001073, B9J08_001330, B9J08_000409, B9J08_000800, B9J08_000856, B9J08_000484, B9J08_000496
One carbon pool by folate, and Mur ligase middle domain: B9J08_005018, B9J08_005123, B9J08_005460, B9J08_005225, B9J08_004215, B9J08_002677, B9J08_003353, B9J08_003609, B9J08_003742, B9J08_003791, B9J08_003724, B9J08_001073, B9J08_001330, B9J08_000409, B9J08_000856, B9J08_000484
One carbon pool by folate: B9J08_005123, B9J08_005225, B9J08_004215, B9J08_002677, B9J08_003353, B9J08_003609, B9J08_003742, B9J08_003791, B9J08_001073, B9J08_000409, B9J08_000484
Tetrahydrofolate interconversion: B9J08_004215, B9J08_002677, B9J08_003742, B9J08_003791, B9J08_000409
Mur ligase middle domain, and Tetrahydrofolate biosynthetic process: B9J08_005018, B9J08_005460, B9J08_003724, B9J08_001330, B9J08_000856
Cdc73/Paf1 complex: B9J08_004585, B9J08_003287, B9J08_003257, B9J08_001346, B9J08_000395
De novo IMP biosynthetic process: B9J08_002771, B9J08_003951, B9J08_002994, B9J08_001975, B9J08_002290, B9J08_001606
Purine catabolism, and Hypoxanthine metabolic process: AAH1, B9J08_005264, B9J08_004884, B9J08_004131, B9J08_003078, B9J08_003581, B9J08_001098, B9J08_000828, B9J08_000389, B9J08_000319
Purine catabolism: AAH1, B9J08_005264, B9J08_004884, B9J08_003581, B9J08_001098
Mixed, incl. O2/CO2 exchange in erythrocytes, and De novo UMP biosynthetic process: B9J08_004960, B9J08_005028, B9J08_005232, B9J08_004497, B9J08_004671, B9J08_004742, B9J08_004823, B9J08_004315, B9J08_002742, B9J08_002885, B9J08_003215, B9J08_003309, B9J08_003681, B9J08_002833, B9J08_002359, B9J08_002227, B9J08_001761
Mixed, incl. De novo UMP biosynthetic process, and Permease family: B9J08_004960, B9J08_005028, B9J08_005232, B9J08_004315, B9J08_002742, B9J08_002885, B9J08_003309, B9J08_002833, B9J08_002359, B9J08_002227, B9J08_001761
De novo UMP biosynthetic process, and Got1/Sft2-like family: B9J08_005028, B9J08_004315, B9J08_002742, B9J08_002885, B9J08_003309, B9J08_001761
NADH:cytochrome b5 reductase-like, and Vitamin C (ascorbate) metabolism: B9J08_004497, B9J08_004742, B9J08_004823, B9J08_003215, B9J08_003681
Vitamin metabolic process, and Ribose-phosphate pyrophosphokinase: B9J08_004936, B9J08_005229, B9J08_005378, B9J08_004735, B9J08_004751, B9J08_004776, B9J08_004496, B9J08_004837, B9J08_004663, B9J08_004288, B9J08_004158, B9J08_004197, B9J08_004450, B9J08_002914, B9J08_002694, B9J08_003618, B9J08_003941, B9J08_003916, THI4, RBK1, B9J08_002449, B9J08_001749, B9J08_001772, B9J08_001827, B9J08_001298, B9J08_001205, B9J08_000057, B9J08_001478, B9J08_000283, B9J08_000827, B9J08_000854, B9J08_000668, B9J08_000012, B9J08_000058
Riboflavin metabolism, and Thiamine-containing compound metabolic process: B9J08_004936, B9J08_005229, B9J08_004735, B9J08_004776, B9J08_004663, B9J08_004288, B9J08_004158, B9J08_002914, B9J08_002694, B9J08_003618, B9J08_003941, B9J08_003916, THI4, B9J08_002449, B9J08_001749, B9J08_001205, B9J08_001478, B9J08_000283, B9J08_000827, B9J08_000668
Thiamine-containing compound biosynthetic process, and Alkaline phosphatase activity: B9J08_004776, B9J08_004288, THI4, B9J08_001205, B9J08_000827, B9J08_000668
Riboflavin metabolism: B9J08_004936, B9J08_005229, B9J08_004735, B9J08_004158, B9J08_002914, B9J08_003618, B9J08_003941, B9J08_003916, B9J08_002449, B9J08_001478
Riboflavin metabolic process: B9J08_004158, B9J08_003941, B9J08_003916, B9J08_002449, B9J08_001478
Vitamin B6 metabolism, and Ribose-phosphate pyrophosphokinase: B9J08_005378, B9J08_004751, B9J08_004496, B9J08_004837, B9J08_004197, B9J08_004450, RBK1, B9J08_001772, B9J08_001827, B9J08_001298, B9J08_000057, B9J08_000854, B9J08_000012, B9J08_000058
Vitamin B6 metabolism: B9J08_005378, B9J08_004837, B9J08_001827, B9J08_000057, B9J08_000854, B9J08_000058
Ribose-phosphate pyrophosphokinase, and Carbohydrate/purine kinase, PfkB, conserved site: B9J08_004751, B9J08_004197, RBK1, B9J08_001772, B9J08_001298, B9J08_000012
Mixed, incl. Short-chain dehydrogenase/reductase SDR, and Propanoate metabolism: B9J08_005580, B9J08_004905, B9J08_005122, B9J08_005440, B9J08_005027, B9J08_004702, B9J08_004681, B9J08_004772, B9J08_004804, B9J08_004656, B9J08_004114, B9J08_002748, B9J08_002990, B9J08_002847, B9J08_002869, B9J08_003268, B9J08_003524, B9J08_003598, B9J08_003628, B9J08_003730, B9J08_003970, B9J08_001740, B9J08_003998, B9J08_003266, B9J08_003365, B9J08_003722, B9J08_004082, B9J08_002264, B9J08_002404, B9J08_001968, B9J08_001986, B9J08_002057, B9J08_002157, B9J08_002154, B9J08_001956, B9J08_001533, B9J08_001741, B9J08_001733, B9J08_001809, B9J08_001379, B9J08_001325, B9J08_001484, B9J08_001514, B9J08_000780, B9J08_000579, B9J08_000949, B9J08_001018, B9J08_000027, B9J08_000178, B9J08_000419, B9J08_000256, B9J08_000370
Mixed, incl. Propanoate metabolism, and KR domain: B9J08_005580, B9J08_004905, B9J08_005122, B9J08_005440, B9J08_005027, B9J08_004702, B9J08_004681, B9J08_004804, B9J08_004656, B9J08_004114, B9J08_002847, B9J08_003524, B9J08_003598, B9J08_003628, B9J08_003730, B9J08_003970, B9J08_001740, B9J08_003998, B9J08_003365, B9J08_003722, B9J08_002264, B9J08_002404, B9J08_001968, B9J08_002157, B9J08_001533, B9J08_001741, B9J08_001809, B9J08_001379, B9J08_001325, B9J08_001484, B9J08_001514, B9J08_000780, B9J08_000579, B9J08_001018, B9J08_000178, B9J08_000419, B9J08_000370
Mixed, incl. Propanoate metabolism, and Electron transfer flavoprotein domain: B9J08_005580, B9J08_004905, B9J08_005440, B9J08_004702, B9J08_004804, B9J08_002847, B9J08_003598, B9J08_003628, B9J08_003730, B9J08_001740, B9J08_003998, B9J08_003365, B9J08_003722, B9J08_002404, B9J08_001968, B9J08_001533, B9J08_001741, B9J08_001484, B9J08_000780, B9J08_001018, B9J08_000178, B9J08_000419
Propanoate metabolism, and Metabolism of serotonin: B9J08_005580, B9J08_004905, B9J08_004702, B9J08_002847, B9J08_003628, B9J08_003730, B9J08_001740, B9J08_003998, B9J08_003365, B9J08_003722, B9J08_001968, B9J08_001533, B9J08_001741, B9J08_001484, B9J08_001018
Metabolism of serotonin, and Acetate metabolic process: B9J08_005580, B9J08_004702, B9J08_003365, B9J08_001968, B9J08_001533
alpha-Linolenic acid metabolism: B9J08_002847, B9J08_003628, B9J08_001740, B9J08_001741, B9J08_001484
Fatty acid biosynthesis, and KR domain: B9J08_005122, B9J08_005027, B9J08_004114, B9J08_003524, B9J08_002264, B9J08_002157, B9J08_001809, B9J08_001379, B9J08_001325, B9J08_000370
Fatty acid biosynthesis: B9J08_005122, B9J08_005027, B9J08_002264, B9J08_002157, B9J08_001379
Nuclear cyclin-dependent protein kinase holoenzyme complex, and Cyclin/Cyclin-like subunit Ssn8: B9J08_005137, B9J08_004844, B9J08_002634, B9J08_001872, B9J08_000171
Mixed, incl. 2,4-dienoyl-CoA reductase (NADPH) activity, and Sulfuric ester hydrolase activity: B9J08_002990, B9J08_002869, B9J08_003266, B9J08_001986, B9J08_002154, B9J08_001956, B9J08_001733, B9J08_000949, B9J08_000027, B9J08_000256
Mixed, incl. Enolase-like, N-terminal, and Sulfuric ester hydrolase activity: B9J08_001986, B9J08_002154, B9J08_001733, B9J08_000027, B9J08_000256
Tyrosine metabolism, and beta-Alanine metabolism: B9J08_004507, B9J08_004600, B9J08_004659, B9J08_004889, B9J08_004331, B9J08_002703, B9J08_002863, B9J08_002737, B9J08_003088, B9J08_003167, B9J08_003563, B9J08_003702, B9J08_003614, B9J08_002774, B9J08_002769, B9J08_003452, B9J08_002456, B9J08_002166, B9J08_002231, B9J08_001591, B9J08_001660, B9J08_001151, B9J08_001279, B9J08_001171, B9J08_000863, B9J08_000559, B9J08_000901, B9J08_000329
